A KEGG organism pathway
Organism: Paenibacillus mucilaginosus KNP414 (Prokaryotes > Bacteria > Bacilli > Paenibacillus)
Projected from a reference pathway through KEGG orthologs, so not all of it need apply to this organism.

Genes
- rpoB (KNP414_07530): RpoB [K03043; EC 2.7.7.6]
- rpoC (KNP414_07529): RpoC [K03046; EC 2.7.7.6]
- rpoA (KNP414_07500): RpoA [K03040; EC 2.7.7.6]
- rpoZ (KNP414_05912): RpoZ [K03060; EC 2.7.7.6]
- KNP414_07650: DNA-directed RNA polymerase, delta subunit [K03048]

The pathway described above: RNA polymerase - Paenibacillus mucilaginosus KNP414
KEGG pathway pms03020
Class: Genetic Information Processing > Transcription
